Pathway: Other glycan degradation - Penaeus japonicus (kuruma prawn)
KEGG pathway pja00511
Organism: Penaeus japonicus (kuruma prawn) (Eukaryotes > Animals > other Arthropods > Crustaceans)
Derived from the reference map by orthology, which does not show that the pathway is active here.
Class: Metabolism > Glycan biosynthesis and metabolism

Genes
- 122256642: alpha-mannosidase 2C1-like [K01191; EC 3.2.1.24]
- 122260421: alpha-mannosidase 2C1-like [K01191; EC 3.2.1.24]
- beta-Man (122248379): beta-mannosidase [K01192; EC 3.2.1.25]
- 122249188: putative glucosylceramidase 4 [K01201; EC 3.2.1.45]
- 122259856: mannosyl-glycoprotein endo-beta-N-acetylglucosaminidase [K01227; EC 3.2.1.96]
- 122259227: N4-(beta-N-acetylglucosaminyl)-L-asparaginase [K01444; EC 3.5.1.26]
- 122263184: beta-galactosidase [K12309; EC 3.2.1.23]
- 122261523: lysosomal alpha-mannosidase [K12311; EC 3.2.1.24]
- 122245545: chitooligosaccharidolytic beta-N-acetylglucosaminidase-like [K12373; EC 3.2.1.52]
- 122258913: beta-hexosaminidase subunit beta-like [K12373; EC 3.2.1.52]
- 122260299: chitooligosaccharidolytic beta-N-acetylglucosaminidase-like [K12373; EC 3.2.1.52]
- 122260301: chitooligosaccharidolytic beta-N-acetylglucosaminidase-like [K12373; EC 3.2.1.52]
- 122255810: hexosaminidase D-like isoform X1 [K14459; EC 3.2.1.52]
- 122261309: hexosaminidase D-like [K14459; EC 3.2.1.52]
- 122243434: non-lysosomal glucosylceramidase [K17108; EC 3.2.1.45]
- 122242168: beta-hexosaminidase Fdl [K20730; EC 3.2.1.52]
